Organism: Lupinus albus
Source: MapMan bin assignment (PLAZA 5.0)

Genes assigned to this bin (1):
- Lalb_Chr12g0203491

MapMan bin: Coenzyme metabolism > iron-sulfur cluster assembly machinery > plastidial SUF system > transfer phase > scaffold protein (SUF-A)
Identifier: 7.11.1.2.1
Parent bin: Coenzyme metabolism > iron-sulfur cluster assembly machinery > plastidial SUF system > transfer phase
